AMP biosynthesis via de novo pathway in Mucisphaera calidilacus

Class: Purine metabolism. Proteins placed by automatic annotation (unreviewed entries).

Sub-pathway: AMP from IMP
Step 1 of 2: adenylosuccinate synthase (EC 6.3.4.4). Genes: purA (Pan265_10060, A0A518BW15)
  IMP + L-aspartate + GTP = N(6)-(1,2-dicarboxyethyl)-AMP + GDP + phosphate + 2 H(+) [RHEA:15753]
Step 2 of 2: adenylosuccinate lyase (EC 4.3.2.2). Genes: purB (Pan265_04980, A0A518BUK7)
  N(6)-(1,2-dicarboxyethyl)-AMP = fumarate + AMP [RHEA:16853]
  (2S)-2-[5-amino-1-(5-phospho-beta-D-ribosyl)imidazole-4-carboxamido]succinate = 5-amino-1-(5-phospho-beta-D-ribosyl)imidazole-4-carboxamide + fumarate [RHEA:23920]
